# Arginine and proline metabolism - Pusillibacter faecalis
KEGG pathway pfaa00330
Organism: Pusillibacter faecalis (Prokaryotes > Bacteria > Clostridia > Pusillibacter)
The steps and any description are KEGG's general ones. This genome's genes are matched to them by orthology.
Class: Metabolism > Amino acid metabolism

Proline biosynthesis, glutamate => proline (module M00015, complete in this genome)
1) L-Glutamate => L-Glutamyl 5-phosphate. ATP + L-Glutamate <=> ADP + L-Glutamyl 5-phosphate (R00239, EC 2.7.2.11). Catalysed by glutamate 5-kinase: proB (MM59RIKEN_01710).
2) L-Glutamyl 5-phosphate => L-Glutamate 5-semialdehyde. L-Glutamate 5-semialdehyde + Orthophosphate + NADP+ <=> L-Glutamyl 5-phosphate + NADPH + H+ (R03313, EC 1.2.1.41). Catalysed by glutamate-5-semialdehyde dehydrogenase: proA (MM59RIKEN_01720).
3) L-Glutamate 5-semialdehyde <=> (S)-1-Pyrroline-5-carboxylate. L-Glutamate 5-semialdehyde <=> (S)-1-Pyrroline-5-carboxylate + H2O (R03314). Non-enzymatic.
4) (S)-1-Pyrroline-5-carboxylate <=> L-Proline. L-Proline + NADP+ <=> (S)-1-Pyrroline-5-carboxylate + NADPH + H+ (R01251, EC 1.5.1.2). Catalysed by pyrroline-5-carboxylate reductase: proC (MM59RIKEN_01730).

Further reactions
  N4-Acetylaminobutanal => 4-Acetamidobutanoate. N4-Acetylaminobutanal + NAD+ + H2O <=> 4-Acetamidobutanoate + NADH + H+ (R05050, EC 1.2.1.3). Catalysed by aldehyde dehydrogenase (NAD+): MM59RIKEN_19010.
  (S)-1-Pyrroline-5-carboxylate <=> L-Proline. L-Proline + NAD+ <=> (S)-1-Pyrroline-5-carboxylate + NADH + H+ (R01248, EC 1.5.1.2). Catalysed by pyrroline-5-carboxylate reductase: proC.
  L-Arginine => L-Ornithine. L-Arginine + H2O <=> L-Ornithine + Urea (R00551, EC 3.5.3.1). Catalysed by arginase: MM59RIKEN_05700, MM59RIKEN_09810.
  4-Aminobutyraldehyde => 4-Aminobutanoate. 4-Aminobutyraldehyde + NADP+ + H2O <=> 4-Aminobutanoate + NADPH + H+ (R01986, EC 1.2.1.3). Catalysed by aldehyde dehydrogenase (NAD+): MM59RIKEN_19010.
  4-Aminobutyraldehyde => 4-Aminobutanoate. 4-Aminobutyraldehyde + NAD+ + H2O <=> 4-Aminobutanoate + NADH + H+ (R02549, EC 1.2.1.3). Catalysed by aldehyde dehydrogenase (NAD+): MM59RIKEN_19010.
  Putrescine => N-Acetylputrescine. Acetyl-CoA + Putrescine <=> CoA + N-Acetylputrescine (R01154, EC 2.3.1.57). Catalysed by diamine N-acetyltransferase: MM59RIKEN_18710.
  L-1-Pyrroline-3-hydroxy-5-carboxylate => Hydroxyproline. Hydroxyproline + NAD+ <=> L-1-Pyrroline-3-hydroxy-5-carboxylate + NADH + H+ (R03291, EC 1.5.1.2). Catalysed by pyrroline-5-carboxylate reductase: proC.
  L-1-Pyrroline-3-hydroxy-5-carboxylate => Hydroxyproline. Hydroxyproline + NADP+ <=> L-1-Pyrroline-3-hydroxy-5-carboxylate + NADPH + H+ (R03293, EC 1.5.1.2). Catalysed by pyrroline-5-carboxylate reductase: proC.
  L-erythro-4-Hydroxyglutamate => (4R)-4-Hydroxy-2-oxoglutarate. L-erythro-4-Hydroxyglutamate + 2-Oxoglutarate <=> (4R)-4-Hydroxy-2-oxoglutarate + L-Glutamate (R05052, EC 2.6.1.1). Catalysed by aspartate aminotransferase: aspC_1 (MM59RIKEN_18160), aspC_2 (MM59RIKEN_23780).

Modules complete in this genome
  Proline biosynthesis, glutamate => proline (M00015)
